Organism: Flagellimonas olearia. Proteins placed by automatic annotation (unreviewed entries).

Sub-pathway: lipid IV(A) from (3R)-3-hydroxytetradecanoyl-[acyl-carrier-protein] and UDP-N-acetyl-alpha-D-glucosamine
Step 2 of 6: UDP-3-O-acyl-N-acetylglucosamine deacetylase (EC 3.5.1.108); 3-hydroxyacyl-[acyl-carrier-protein] dehydratase (EC 4.2.1.59). Genes: fabZ (DN53_13625, A0A444VKE8)
  a UDP-3-O-[(3R)-3-hydroxyacyl]-N-acetyl-alpha-D-glucosamine + H2O = a UDP-3-O-[(3R)-3-hydroxyacyl]-alpha-D-glucosamine + acetate [RHEA:67816]
  a (3R)-hydroxyacyl-[ACP] = a (2E)-enoyl-[ACP] + H2O [RHEA:13097]
Step 6 of 6: tetraacyldisaccharide 4'-kinase (EC 2.7.1.130). Genes: lpxK (DN53_06075, A0A444VHI3)
  a lipid A disaccharide + ATP = a lipid IVA + ADP + H(+) [RHEA:67840]

Pathway: lipid IV(A) biosynthesis (glycolipid biosynthesis) in Flagellimonas olearia.
